Malonyl-CoA biosynthesis in Cohnella candida

Class: Lipid metabolism. Proteins placed by automatic annotation (unreviewed entries).

Sub-pathway: malonyl-CoA from acetyl-CoA
Step 1 of 1: biotin carboxylase (EC 6.3.4.14). Genes: accC (EAV92_09790, A0A3G3JY97)
  N(6)-biotinyl-L-lysyl-[protein] + hydrogencarbonate + ATP = N(6)-carboxybiotinyl-L-lysyl-[protein] + ADP + phosphate + H(+) [RHEA:13501]
Step 1 of 1: acetyl-CoA carboxytransferase (EC 2.1.3.15). Genes: accA (EAV92_02015, A0A3G3JTB3), accD (EAV92_02010, A0A3G3JTE2)
  N(6)-carboxybiotinyl-L-lysyl-[protein] + acetyl-CoA = N(6)-biotinyl-L-lysyl-[protein] + malonyl-CoA [RHEA:54728]
